D-ribose degradation in Malus domestica

Class: Carbohydrate metabolism. Proteins placed by automatic annotation (unreviewed entries).

Sub-pathway: D-ribose 5-phosphate from beta-D-ribopyranose
Step 2 of 2: ribokinase (EC 2.7.1.15). Genes: DVH24_026992 (A0A498IS39)
  D-ribose + ATP = D-ribose 5-phosphate + ADP + H(+) [RHEA:13697]
